Respiratory complex III (cytochrome b-c1) in Amborella trichopoda

Organism: Amborella trichopoda. PlantSEED functional roles with their genes and reactions; genes were assigned by protein similarity to curated Arabidopsis enzymes.

Putative ubiquinol-cytochrome c reductase complex core protein I (subunit COR1)
  genes: evm_27.model.AmTr_v1.0_scaffold00030.199, evm_27.model.AmTr_v1.0_scaffold00056.160
  4 H+ [inside] + 2 Cytochrome c3+ [inside] + Ubiquinol-8 [inside] <=> 4 H+ [outside] + 2 Cytochrome c2+ [inside] + Ubiquinone-8 [inside]
Putative ubiquinol-cytochrome c reductase complex core protein II (subunit COR2)
  genes: evm_27.model.AmTr_v1.0_scaffold00110.30, evm_27.model.AmTr_v1.0_scaffold00064.89, evm_27.model.AmTr_v1.0_scaffold00064.91
  4 H+ [inside] + 2 Cytochrome c3+ [inside] + Ubiquinol-8 [inside] <=> 4 H+ [outside] + 2 Cytochrome c2+ [inside] + Ubiquinone-8 [inside]
Ubiquinol--cytochrome c reductase, cytochrome B subunit (EC 1.10.2.2)
  genes: evm_27.model.AmTr_v1.0_scaffold00034.61
  4 H+ [inside] + 2 Cytochrome c3+ [inside] + Ubiquinol-8 [inside] <=> 4 H+ [outside] + 2 Cytochrome c2+ [inside] + Ubiquinone-8 [inside]
Ubiquinol-cytochrome C reductase iron-sulfur subunit (EC 1.10.2.2)
  genes: evm_27.model.AmTr_v1.0_scaffold00122.29, evm_27.model.AmTr_v1.0_scaffold00118.11
  4 H+ [inside] + 2 Cytochrome c3+ [inside] + Ubiquinol-8 [inside] <=> 4 H+ [outside] + 2 Cytochrome c2+ [inside] + Ubiquinone-8 [inside]
Ubiquinol-cytochrome c reductase complex subunit 6 (hinge protein)
  genes: evm_27.model.AmTr_v1.0_scaffold00030.11
  4 H+ [inside] + 2 Cytochrome c3+ [inside] + Ubiquinol-8 [inside] <=> 4 H+ [outside] + 2 Cytochrome c2+ [inside] + Ubiquinone-8 [inside]
Ubiquinol-cytochrome c reductase complex subunit 7
  genes: evm_27.model.AmTr_v1.0_scaffold00068.22
  4 H+ [inside] + 2 Cytochrome c3+ [inside] + Ubiquinol-8 [inside] <=> 4 H+ [outside] + 2 Cytochrome c2+ [inside] + Ubiquinone-8 [inside]
Ubiquinol-cytochrome c reductase complex subunit 9
  genes: evm_27.model.AmTr_v1.0_scaffold00045.83
  4 H+ [inside] + 2 Cytochrome c3+ [inside] + Ubiquinol-8 [inside] <=> 4 H+ [outside] + 2 Cytochrome c2+ [inside] + Ubiquinone-8 [inside]
ubiquinol cytochrome C oxidoreductase, cytochrome C1 subunit
  genes: evm_27.model.AmTr_v1.0_scaffold00067.223
  4 H+ [inside] + 2 Cytochrome c3+ [inside] + Ubiquinol-8 [inside] <=> 4 H+ [outside] + 2 Cytochrome c2+ [inside] + Ubiquinone-8 [inside]

Class: Energy